Organism: Pheucticus melanocephalus. Proteins placed by automatic annotation (unreviewed entries).

Sub-pathway: AMP from IMP
Step 1 of 2: adenylosuccinate synthase (EC 6.3.4.4). Genes: Adssl1a (PHEMEL_R00860, A0A7K7DF53), Adss (PHEMEL_R01022, A0A7K7DLZ8)
  IMP + L-aspartate + GTP = N(6)-(1,2-dicarboxyethyl)-AMP + GDP + phosphate + 2 H(+) [RHEA:15753]
Step 2 of 2: adenylosuccinate lyase (EC 4.3.2.2). Genes: Adsl (PHEMEL_R07717, A0A7K7DLG2)
  (2S)-2-[5-amino-1-(5-phospho-beta-D-ribosyl)imidazole-4-carboxamido]succinate = 5-amino-1-(5-phospho-beta-D-ribosyl)imidazole-4-carboxamide + fumarate [RHEA:23920]
  N(6)-(1,2-dicarboxyethyl)-AMP = fumarate + AMP [RHEA:16853]

Pathway: AMP biosynthesis via de novo pathway (purine metabolism) in Pheucticus melanocephalus.
